Organism: Pseudomonas mucidolens. Proteins placed by automatic annotation (unreviewed entries).

Sub-pathway: XMP from xanthine
Step 1 of 1: xanthine phosphoribosyltransferase (EC 2.4.2.22). Genes: xpt (SAMN05216202_4820, A0A1H2NVX0)
  XMP + diphosphate = xanthine + 5-phospho-alpha-D-ribose 1-diphosphate [RHEA:10800]

Pathway: XMP biosynthesis via salvage pathway (purine metabolism) in Pseudomonas mucidolens.
